Ectoine biosynthesis in Actinomadura mexicana

Class: Amine and polyamine biosynthesis. Proteins placed by automatic annotation (unreviewed entries).

Sub-pathway: L-ectoine from L-aspartate 4-semialdehyde
Step 1 of 3: diaminobutyrate--2-oxoglutarate transaminase (EC 2.6.1.76). Genes: SAMN06265355_10565 (A0A238XYK5)
  L-2,4-diaminobutanoate + 2-oxoglutarate = L-aspartate 4-semialdehyde + L-glutamate [RHEA:11160]
Step 2 of 3: diaminobutyrate acetyltransferase (EC 2.3.1.178). Genes: ectA (SAMN06265355_10564, A0A238XWN2)
  L-2,4-diaminobutanoate + acetyl-CoA = (2S)-4-acetamido-2-aminobutanoate + CoA + H(+) [RHEA:16901]
Step 3 of 3: ectoine synthase (EC 4.2.1.108). Genes: ectC (SAMN06265355_10566, A0A238XXV3)
  (2S)-4-acetamido-2-aminobutanoate = L-ectoine + H2O [RHEA:17281]
